MapMan bin: Protein biosynthesis > organelle machinery > mitochondrial ribosome > small ribosomal subunit proteome
Species: Oryza sativa ssp. indica
Database: MapMan bin assignment (PLAZA 5.0)
Identifier: 17.7.1.2
Parent bin: Protein biosynthesis > organelle machinery > mitochondrial ribosome
Child terms with annotated genes: Protein biosynthesis > organelle machinery > mitochondrial ribosome > small ribosomal subunit proteome > component mtRPS2 (1); Protein biosynthesis > organelle machinery > mitochondrial ribosome > small ribosomal subunit proteome > component mtRPS13 or psRPS13 (2); Protein biosynthesis > organelle machinery > mitochondrial ribosome > small ribosomal subunit proteome > component mtRPS15 (2); Protein biosynthesis > organelle machinery > mitochondrial ribosome > small ribosomal subunit proteome > component mtRPS16 (1); Protein biosynthesis > organelle machinery > mitochondrial ribosome > small ribosomal subunit proteome > component mtRPS17 (1); Protein biosynthesis > organelle machinery > mitochondrial ribosome > small ribosomal subunit proteome > component mtRPS18 (1); Protein biosynthesis > organelle machinery > mitochondrial ribosome > small ribosomal subunit proteome > component mtRPS21 or psRPS21 (2); Protein biosynthesis > organelle machinery > mitochondrial ribosome > small ribosomal subunit proteome > component mtRPS3 (1); Protein biosynthesis > organelle machinery > mitochondrial ribosome > small ribosomal subunit proteome > component mtRPS5 (1); Protein biosynthesis > organelle machinery > mitochondrial ribosome > small ribosomal subunit proteome > component mtRPS6 (1); Protein biosynthesis > organelle machinery > mitochondrial ribosome > small ribosomal subunit proteome > component mtRPS7 (2); Protein biosynthesis > organelle machinery > mitochondrial ribosome > small ribosomal subunit proteome > component mtRPS9 (1); Protein biosynthesis > organelle machinery > mitochondrial ribosome > small ribosomal subunit proteome > component mtRPS10 (2); Protein biosynthesis > organelle machinery > mitochondrial ribosome > small ribosomal subunit proteome > component mtRPS11 (2)

Protein biosynthesis > organelle machinery > mitochondrial ribosome > small ribosomal subunit proteome > component mtRPS2 (1):
- OsR498G0022207000.01

Protein biosynthesis > organelle machinery > mitochondrial ribosome > small ribosomal subunit proteome > component mtRPS13 or psRPS13 (2):
OsR498G0306887300.01, OsR498G0611897500.01

Protein biosynthesis > organelle machinery > mitochondrial ribosome > small ribosomal subunit proteome > component mtRPS15 (2):
OsR498G0204961500.01 OsR498G0611713000.01

Protein biosynthesis > organelle machinery > mitochondrial ribosome > small ribosomal subunit proteome > component mtRPS16 (1):
- OsR498G0816468800.01

Protein biosynthesis > organelle machinery > mitochondrial ribosome > small ribosomal subunit proteome > component mtRPS17 (1):
- OsR498G0815886400.01

Protein biosynthesis > organelle machinery > mitochondrial ribosome > small ribosomal subunit proteome > component mtRPS18 (1):
- OsR498G1018993700.01

Protein biosynthesis > organelle machinery > mitochondrial ribosome > small ribosomal subunit proteome > component mtRPS21 or psRPS21 (2):
- OsR498G0203126400.01
- OsR498G0815093500.01

Protein biosynthesis > organelle machinery > mitochondrial ribosome > small ribosomal subunit proteome > component mtRPS3 (1):
- OsR498G0022205900.01

Protein biosynthesis > organelle machinery > mitochondrial ribosome > small ribosomal subunit proteome > component mtRPS5 (1):
OsR498G0202804800.01

Protein biosynthesis > organelle machinery > mitochondrial ribosome > small ribosomal subunit proteome > component mtRPS6 (1):
- OsR498G0100432300.01

Protein biosynthesis > organelle machinery > mitochondrial ribosome > small ribosomal subunit proteome > component mtRPS7 (2):
OsR498G0611887400.01, OsR498G0612278400.01

Protein biosynthesis > organelle machinery > mitochondrial ribosome > small ribosomal subunit proteome > component mtRPS9 (1):
OsR498G0714887400.01

Protein biosynthesis > organelle machinery > mitochondrial ribosome > small ribosomal subunit proteome > component mtRPS10 (2):
- OsR498G0612702400.01
- OsR498G1221720900.01

Protein biosynthesis > organelle machinery > mitochondrial ribosome > small ribosomal subunit proteome > component mtRPS11 (2):
OsR498G0101527100.01 OsR498G0306062000.01
